A KEGG organism pathway
Organism: Caulobacter vibrioides NA1000 (Prokaryotes > Bacteria > Alphaproteobacteria > Caulobacter)
Genes are placed on KEGG's reference pathway by orthology. The organism may not use every step.

## Genes
CCNA_01819: RNA-binding protein, Hfq family [K03666]
CCNA_01972: anthranilate synthase component I [K01657; EC 4.1.3.27]
CCNA_01974: anthranilate synthase component II/para-aminobenzoate synthase glutamine amidotransferase component II [K01658; EC 4.1.3.27]
CCNA_01463: 3-deoxy-7-phosphoheptulonate synthase [K01626; EC 2.5.1.54]
CCNA_02385: 3-deoxy-7-phosphoheptulonate synthase [K01626; EC 2.5.1.54]
kdpE (CCNA_01667): two-component response regulator kdpE [K07667]
CCNA_02770: conjugal transfer protein TrbL [K07344]
CCNA_02769: conjugal transfer protein TrbF [K20531]
CCNA_02768: conjugal transfer protein TrbG [K20532]
CCNA_02767: conjugal transfer protein TrbI [K20533]
CCNA_00362: zinc uptake regulation protein [K09823]
CCNA_00929: Riboflavin-specific deaminase family protein [K11752; EC 3.5.4.26, 1.1.1.193]
CCNA_00849: outer membrane efflux protein [K18139]
yidC (CCNA_00806): inner membrane protein translocase component yidC [K03217]
CCNA_03311: protein translocase subunit SecE [K03073]
CCNA_01790: protein translocase subunit secG [K03075]
secY (CCNA_01326): protein translocase subunit secY [K03076]
CCNA_02071: protein translocase subunit YajC [K03210]
CCNA_03164: protein translocase subunit secA [K03070; EC 7.4.2.8]
ftsY (CCNA_03793): cell division protein FtsY [K03110]
CCNA_03858: protein translocase subunit secB [K03071]
srp (CCNA_03768): signal recognition particle GTPase, SRP [K03106; EC 3.6.5.4]
CCNA_03126: non-hemolytic phospholipase

The pathway described above: Quorum sensing - Caulobacter vibrioides NA1000
KEGG pathway ccs02024
Class: Cellular Processes > Cellular community - prokaryotes
